Pathway: Lysosome - Deinococcus aetherius
KEGG pathway dah04142
Organism: Deinococcus aetherius (Prokaryotes > Bacteria > Deinococcota > Deinococcus)
Genes are placed on KEGG's reference pathway by orthology. The organism may not use every step.
Only part of this genome's gene assignments is listed here.
Class: Cellular Processes > Transport and catabolism

Genes:
- DAETH_16340: hypothetical protein [K12373; EC 3.2.1.52]
